A pathway in Bos taurus.

Interactions (the order is not curated; it follows the arrows of the diagram):
1. Tissue damage -> [Complement activation]
2. Tissue damage -> Endothelial damage
3. [Complement activation] -> cell
4. cell -> Prostaglandins
5. cell -> Histamine
6. Histamine -> cell
7. Endothelial damage -> Plasmin
8. Endothelial damage -> Fibrin Fribinopeptides
9. Endothelial damage -> KNG1
10. Plasmin -> Fibrin Fribinopeptides
11. Fibrin Fribinopeptides -> cell
12. Alternative or Classical pathway -> C3:C5:C6:C7 complex
13. cell -> Chemokines
14. cell -> IL6
15. Leukotrienes -> cell
16. TNF -> cell
17. cell -> CXCL8
18. CXCL8 -> cell
19. cell -> Chemotaxis
20. Chemotaxis -> C3:C5:C6:C7 complex
21. Chemotaxis -> Chemokines
22. cell -> cell

Also drawn, without a connecting line: C3; C5; IL1A; VCAM1 (LOC534578); ICAM1; SELP; ITGA4; ITGAL; SELPLG; ITGB1; ITGB2

Genes and proteins (17): C3, C5, C6, C7, IL1A, KNG1, IL6, CXCL8, TNF, SELPLG, SELP, ICAM1, ITGAL, ITGB2, LOC534578, ITGB1, ITGA4

This is the pathway: Cells and molecules involved in local acute inflammatory response
Bos taurus pathway, WikiPathways WP4493
This pathway was inferred from Homo sapiens pathway WP4493.gpml (WP4493_r141084) with a 100.0% conversion rate.
Classified as: monocyte; lymphocyte; mast cell; inflammatory response pathway; neutrophil; macrophage

Cells and Molecules involved in local acute inflammatory response.
Pathway based on Biocarta pathway (M3952)
https://cgap.nci.nih.gov/Pathways/BioCarta/h_LairPathway

Tissue damage induces the release of inflammatory signaling molecules. Additionally, bacterial infection stimulates an immune response. Bacterial infection can activate macrophages and induce the release of pro-inflammatory cytokines such as TNF, IL-6 and IL-1. Both tissue damage and bacterial infection can induce complement activation, either via the alternative or classical pathway. Leukocytes can be attracted via pro-inflammatory cytokines and chemokines released by mast cells and activated macrophages. Leukocytes can also induce complement activation.  The combined response can result in a more permeable endothelium of blood vessels, induce swelling and activate immune cells.

Linked pathways: Complement activation
Diagram labels: Bacteria; Activated macrophage; Mast cell; Monocyte; Lymphocyte; Neutrophil; BLOOD
References:
- Sherwood ER et al. (2004) Mechanisms of the inflammatory response. Best Pract Res Clin Anaesthesiol. PMID 15212335
- Noris M et al. (2013) Overview of complement activation and regulation. Semin Nephrol. PMID 24161035
- Blüml S et al. (2014) Mechanisms of tissue damage in arthritis. Semin Immunopathol. PMID 25212687